AMP biosynthesis via de novo pathway in Acetobacter oeni

Class: Purine metabolism. Proteins placed by automatic annotation (unreviewed entries).

Sub-pathway: AMP from IMP
Step 1 of 2: adenylosuccinate synthase (EC 6.3.4.4). Genes: purA (AOE01nite_13530, A0A511XJL8)
  IMP + L-aspartate + GTP = N(6)-(1,2-dicarboxyethyl)-AMP + GDP + phosphate + 2 H(+) [RHEA:15753]
Step 2 of 2: adenylosuccinate lyase (EC 4.3.2.2). Genes: AOE01nite_13180 (A0A511XJH7)
  (2S)-2-[5-amino-1-(5-phospho-beta-D-ribosyl)imidazole-4-carboxamido]succinate = 5-amino-1-(5-phospho-beta-D-ribosyl)imidazole-4-carboxamide + fumarate [RHEA:23920]
  N(6)-(1,2-dicarboxyethyl)-AMP = fumarate + AMP [RHEA:16853]
